Transport in Lactobacillus sp.
Subsystem of Lactobacillus sp. strain OTU4228 (Tjmoutinho/Lactobacillus), a genome-scale metabolic model of Lactobacillus sp.. It holds 91 reactions and 64 genes.
The model file names no subsystems; reactions are grouped by the subsystem or pathway that their identifiers have in BiGG, VMH, KEGG or MetaCyc, so a group may be only a fragment of its pathway.

1. L-methionine R-oxide transport via ABC system (rxn05614_c)
   H2O [cytosol] + ATP [cytosol] + L-methionine R-oxide [extracellular] => ADP [cytosol] + Phosphate [cytosol] + H+ [cytosol] + L-methionine R-oxide [cytosol]
   Genes: 1591_._6_._peg_._822 and 1591_._6_._peg_._824

2. Lead (Pb+2) ABC transporter (rxn10344_c)
   H2O [cytosol] + ATP [cytosol] + Pb [cytosol] => ADP [cytosol] + Phosphate [cytosol] + H+ [cytosol] + Pb [extracellular]
   Genes: 1591_._6_._peg_._1181 or 1591_._6_._peg_._1869

3. glycine transport in/out via proton symport (rxn05582_c), EC 2.A.3.1.-
   Glycine [extracellular] + H+ [extracellular] <=> Glycine [cytosol] + H+ [cytosol]
   Genes: 1591_._6_._peg_._1817 or 1591_._6_._peg_._388

4. oligopeptide-transporting ATPase (rxn05542_c), EC 3.6.3.23, 3.A.1.5.-
   H2O [cytosol] + ATP [cytosol] + L-alanylglycine [extracellular] => ADP [cytosol] + Phosphate [cytosol] + H+ [cytosol] + L-alanylglycine [cytosol]
   Genes: (1591_._6_._peg_._1276 or 1591_._6_._peg_._145) or (1591_._6_._peg_._1274 or 1591_._6_._peg_._143) or (1591_._6_._peg_._1277 or 1591_._6_._peg_._144) or (1591_._6_._peg_._1183 or 1591_._6_._peg_._1184 or 1591_._6_._peg_._1272 or 1591_._6_._peg_._1273 or 1591_._6_._peg_._1357 or 1591_._6_._peg_._139 or 1591_._6_._peg_._140 or 1591_._6_._peg_._1610 or 1591_._6_._peg_._1864)

5. Dipeptide transport via ABC system (ala-thr) (rxn05545_c), EC 3.A.1.5.-
   H2O [cytosol] + ATP [cytosol] + ala-L-Thr-L [extracellular] => ADP [cytosol] + Phosphate [cytosol] + H+ [cytosol] + ala-L-Thr-L [cytosol]
   Genes: (1591_._6_._peg_._1276 or 1591_._6_._peg_._145) or (1591_._6_._peg_._1274 or 1591_._6_._peg_._143) or (1591_._6_._peg_._1277 or 1591_._6_._peg_._144) or (1591_._6_._peg_._1183 or 1591_._6_._peg_._1184 or 1591_._6_._peg_._1272 or 1591_._6_._peg_._1273 or 1591_._6_._peg_._1357 or 1591_._6_._peg_._139 or 1591_._6_._peg_._140 or 1591_._6_._peg_._1610 or 1591_._6_._peg_._1864)

6. Dipeptide transport via ABC system (ala-glu) (rxn05541_c), EC 3.A.1.5.-
   H2O [cytosol] + ATP [cytosol] + ala-L-glu-L [extracellular] => ADP [cytosol] + Phosphate [cytosol] + H+ [cytosol] + ala-L-glu-L [cytosol]
   Genes: (1591_._6_._peg_._1276 or 1591_._6_._peg_._145) or (1591_._6_._peg_._1274 or 1591_._6_._peg_._143) or (1591_._6_._peg_._1277 or 1591_._6_._peg_._144) or (1591_._6_._peg_._1183 or 1591_._6_._peg_._1184 or 1591_._6_._peg_._1272 or 1591_._6_._peg_._1273 or 1591_._6_._peg_._1357 or 1591_._6_._peg_._139 or 1591_._6_._peg_._140 or 1591_._6_._peg_._1610 or 1591_._6_._peg_._1864)

7. salicin transport via PEP:Pyr PTS (rxn05647_c)
   Phosphoenolpyruvate [cytosol] + Salicin [extracellular] <=> Pyruvate [cytosol] + Salicin-6P [cytosol]
   Genes: (1591_._6_._peg_._644 or 1591_._6_._peg_._645 or 1591_._6_._peg_._646) and (1591_._6_._peg_._644 or 1591_._6_._peg_._645 or 1591_._6_._peg_._646) and (1591_._6_._peg_._644 or 1591_._6_._peg_._645 or 1591_._6_._peg_._646) and 1591_._6_._peg_._563

8. D-glucosamine transport via PEP:Pyr PTS (rxn05569_c)
   Phosphoenolpyruvate [cytosol] + GLUM [extracellular] <=> Pyruvate [cytosol] + D-Glucosamine phosphate [cytosol]
   Genes: 1591_._6_._peg_._563

9. D-fructose transport via PEP:Pyr PTS (rxn05560_c)
   Phosphoenolpyruvate [cytosol] + D-Fructose [extracellular] <=> Pyruvate [cytosol] + D-fructose-1-phosphate [cytosol]
   Genes: 1591_._6_._peg_._1722 and 1591_._6_._peg_._1722 and 1591_._6_._peg_._1722 and 1591_._6_._peg_._563

10. mannitol transport via PEP:Pyr PTS (rxn05617_c)
   Phosphoenolpyruvate [cytosol] + D-Mannitol [extracellular] <=> Pyruvate [cytosol] + D-mannitol-1-phosphate [cytosol]
   Genes: 1591_._6_._peg_._392 and 1591_._6_._peg_._392 and 1591_._6_._peg_._393 and 1591_._6_._peg_._563

11. maltose transport via PEP:Pyr PTS (rxn05607_c)
   Phosphoenolpyruvate [cytosol] + Maltose [extracellular] <=> Pyruvate [cytosol] + maltose-6-phosphate [cytosol]
   Genes: 1591_._6_._peg_._563

12. sucrose transport via PEP:Pyr PTS (rxn05655_c)
   Phosphoenolpyruvate [cytosol] + Sucrose [extracellular] <=> Pyruvate [cytosol] + 6-Phosphosucrose [cytosol]
   Genes: 1591_._6_._peg_._324 and 1591_._6_._peg_._324 and 1591_._6_._peg_._563

13. Galactitol transport via PEP:Pyr PTS (rxn05567_c)
   Phosphoenolpyruvate [cytosol] + Dulcose [extracellular] <=> Pyruvate [cytosol] + Galactitol 1-phosphate [cytosol]
   Genes: 1591_._6_._peg_._563

14. N-Acetyl-D-glucosamine transport via PEP:Pyr PTS (rxn05485_c)
   Phosphoenolpyruvate [cytosol] + N-Acetyl-D-glucosamine [extracellular] <=> Pyruvate [cytosol] + N-Acetyl-D-glucosamine 6-phosphate [cytosol]
   Genes: 1591_._6_._peg_._563

15. arbutin transport via PEP:Pyr PTS (rxn05501_c)
   Phosphoenolpyruvate [cytosol] + Ursin [extracellular] <=> Pyruvate [cytosol] + Arbutin-6P [cytosol]
   Genes: (1591_._6_._peg_._644 or 1591_._6_._peg_._645 or 1591_._6_._peg_._646) and (1591_._6_._peg_._644 or 1591_._6_._peg_._645 or 1591_._6_._peg_._646) and (1591_._6_._peg_._644 or 1591_._6_._peg_._645 or 1591_._6_._peg_._646) and 1591_._6_._peg_._563

16. D-sorbitol transport via PEP:Pyr PTS (rxn10184_c)
   Phosphoenolpyruvate [cytosol] + Sorbitol [extracellular] <=> Pyruvate [cytosol] + Sorbitol 6-phosphate [cytosol]
   Genes: 1591_._6_._peg_._563

17. D-mannose transport via PEP:Pyr PTS (rxn05610_c)
   Phosphoenolpyruvate [cytosol] + D-Mannose [extracellular] <=> Pyruvate [cytosol] + D-mannose-6-phosphate [cytosol]
   Genes: 1591_._6_._peg_._382 or ((1591_._6_._peg_._381 or 1591_._6_._peg_._488) and 1591_._6_._peg_._380 and 1591_._6_._peg_._380 and 1591_._6_._peg_._563)

18. D-glucose transport via PEP:Pyr PTS (rxn05226_c)
   D-Glucose [extracellular] + Phosphoenolpyruvate [cytosol] <=> Pyruvate [cytosol] + D-glucose-6-phosphate [cytosol]
   Genes: 1591_._6_._peg_._563

19. trehalose transport via PEP:Pyr PTS (rxn02005_c)
   Phosphoenolpyruvate [cytosol] + TRHL [extracellular] <=> Pyruvate [cytosol] + Trehalose 6-phosphate [cytosol]
   Genes: 1591_._6_._peg_._563

20. cellobiose transport via PEP:Pyr PTS (rxn05518_c)
   Phosphoenolpyruvate [cytosol] + CELB [extracellular] <=> Pyruvate [cytosol] + cellobiose 6-phoshate [cytosol]
   Genes: (1591_._6_._peg_._1531 or 1591_._6_._peg_._1533 or 1591_._6_._peg_._1541 or 1591_._6_._peg_._169 or 1591_._6_._peg_._421 or 1591_._6_._peg_._540 or 1591_._6_._peg_._795 or 1591_._6_._peg_._806 or 1591_._6_._peg_._905) or 1591_._6_._peg_._792

21. Cadmium-translocating P-type ATPase (rxn05516_c), EC 3.6.3.3, 3.6.3.46, 3.A.3.-.-
   H2O [cytosol] + ATP [cytosol] + Cd2+ [cytosol] => ADP [cytosol] + Phosphate [cytosol] + H+ [cytosol] + Cd2+ [extracellular]
   Genes: 1591_._6_._peg_._1181 or 1591_._6_._peg_._1869

22. ATP phosphohydrolase (glycerol-3-phosphate-importing) (rxn05158_c), EC 3.6.3.20, 7.6.2.j
   H2O [cytosol] + ATP [cytosol] + Glycerol-3-phosphate [extracellular] => ADP [cytosol] + Phosphate [cytosol] + H+ [cytosol] + Glycerol-3-phosphate [cytosol]
   Genes: 1591_._6_._peg_._1590 or 1591_._6_._peg_._1588

23. H2Ot5 (rxn05319_c)
   H2O [cytosol] => H2O [extracellular]

24. oligopeptide-transporting ATPase (rxn05539_c), EC 3.6.3.23, 3.A.1.5.-
   H2O [cytosol] + ATP [cytosol] + Cys-Gly [extracellular] => ADP [cytosol] + Phosphate [cytosol] + H+ [cytosol] + Cys-Gly [cytosol]
   Genes: (1591_._6_._peg_._1276 or 1591_._6_._peg_._145) or (1591_._6_._peg_._1274 or 1591_._6_._peg_._143) or (1591_._6_._peg_._1277 or 1591_._6_._peg_._144) or (1591_._6_._peg_._1183 or 1591_._6_._peg_._1184 or 1591_._6_._peg_._1272 or 1591_._6_._peg_._1273 or 1591_._6_._peg_._1357 or 1591_._6_._peg_._139 or 1591_._6_._peg_._140 or 1591_._6_._peg_._1610 or 1591_._6_._peg_._1864)

25. arginine/ornithine antiporter (rxn10131_c)
   L-Arginine [extracellular] + Ornithine [cytosol] <=> L-Arginine [cytosol] + Ornithine [extracellular]
   Genes: 1591_._6_._peg_._979

26. oligopeptide-transporting ATPase (rxn05535_c), EC 3.6.3.23, 3.A.1.5.-
   H2O [cytosol] + ATP [cytosol] + Gly-Met [extracellular] => ADP [cytosol] + Phosphate [cytosol] + H+ [cytosol] + Gly-Met [cytosol]
   Genes: (1591_._6_._peg_._1276 or 1591_._6_._peg_._145) or (1591_._6_._peg_._1274 or 1591_._6_._peg_._143) or (1591_._6_._peg_._1277 or 1591_._6_._peg_._144) or (1591_._6_._peg_._1183 or 1591_._6_._peg_._1184 or 1591_._6_._peg_._1272 or 1591_._6_._peg_._1273 or 1591_._6_._peg_._1357 or 1591_._6_._peg_._139 or 1591_._6_._peg_._140 or 1591_._6_._peg_._1610 or 1591_._6_._peg_._1864)

27. phosphate-transporting ATPase (rxn05145_c), EC 3.6.3.27, 3.A.1.7.-, 7.3.2.1
   H2O [cytosol] + ATP [cytosol] + Phosphate [extracellular] <=> ADP [cytosol] + 2 Phosphate [cytosol] + H+ [cytosol]
   Genes: (1591_._6_._peg_._291 or 1591_._6_._peg_._292) and 1591_._6_._peg_._288 and 1591_._6_._peg_._289 and 1591_._6_._peg_._290

28. nonpolar-amino-acid-transporting ATPase (rxn05219_c), EC 3.6.3.22
   H2O [cytosol] + ATP [cytosol] + L-Methionine [extracellular] => ADP [cytosol] + Phosphate [cytosol] + L-Methionine [cytosol] + H+ [cytosol]
   Genes: 1591_._6_._peg_._822 and 1591_._6_._peg_._824

29. zinc transport via ABC system (rxn05150_c), EC 3.A.1.15.-, 7.2.2.s
   H2O [cytosol] + ATP [cytosol] + Zn2+ [extracellular] => ADP [cytosol] + Phosphate [cytosol] + Zn2+ [cytosol] + H+ [cytosol]
   Genes: 1591_._6_._peg_._1717

30. oligopeptide-transporting ATPase (rxn05533_c), EC 3.6.3.23, 3.A.1.5.-
   H2O [cytosol] + ATP [cytosol] + ala-L-asp-L [extracellular] => ADP [cytosol] + Phosphate [cytosol] + H+ [cytosol] + ala-L-asp-L [cytosol]
   Genes: (1591_._6_._peg_._1276 or 1591_._6_._peg_._145) or (1591_._6_._peg_._1274 or 1591_._6_._peg_._143) or (1591_._6_._peg_._1277 or 1591_._6_._peg_._144) or (1591_._6_._peg_._1183 or 1591_._6_._peg_._1184 or 1591_._6_._peg_._1272 or 1591_._6_._peg_._1273 or 1591_._6_._peg_._1357 or 1591_._6_._peg_._139 or 1591_._6_._peg_._140 or 1591_._6_._peg_._1610 or 1591_._6_._peg_._1864)

31. Gly-Phe ABC transporters (rxn12850_c), EC 3.A.1.5.-
   H2O [cytosol] + ATP [cytosol] + Gly-Phe [extracellular] => ADP [cytosol] + Phosphate [cytosol] + H+ [cytosol] + Gly-Phe [cytosol]
   Genes: (1591_._6_._peg_._1276 or 1591_._6_._peg_._145) or (1591_._6_._peg_._1274 or 1591_._6_._peg_._143) or (1591_._6_._peg_._1277 or 1591_._6_._peg_._144) or (1591_._6_._peg_._1183 or 1591_._6_._peg_._1184 or 1591_._6_._peg_._1272 or 1591_._6_._peg_._1273 or 1591_._6_._peg_._1357 or 1591_._6_._peg_._139 or 1591_._6_._peg_._140 or 1591_._6_._peg_._1610 or 1591_._6_._peg_._1864)

32. D-serine transport via proton symport (rxn05649_c), EC 2.A.3.1.-
   H+ [extracellular] + D-Serine [extracellular] <=> H+ [cytosol] + D-Serine [cytosol]
   Genes: 1591_._6_._peg_._1817 or 1591_._6_._peg_._388

33. SERt2 (rxn05307_c), EC 2.A.42.-.-
   L-Serine [extracellular] + H+ [extracellular] <=> L-Serine [cytosol] + H+ [cytosol]
   Genes: 1591_._6_._peg_._1817 or 1591_._6_._peg_._388

34. D-methionine transport via ABC system (rxn05183_c), EC 7.4.2.j
   H2O [cytosol] + ATP [cytosol] + D-Methionine [extracellular] => ADP [cytosol] + Phosphate [cytosol] + H+ [cytosol] + D-Methionine [cytosol]
   Genes: 1591_._6_._peg_._822 and 1591_._6_._peg_._824

35. Gly-Cys ABC transporters (rxn12848_c), EC 3.A.1.5.-
   H2O [cytosol] + ATP [cytosol] + Gly-Cys [extracellular] => ADP [cytosol] + Phosphate [cytosol] + H+ [cytosol] + Gly-Cys [cytosol]
   Genes: (1591_._6_._peg_._1276 or 1591_._6_._peg_._145) or (1591_._6_._peg_._1274 or 1591_._6_._peg_._143) or (1591_._6_._peg_._1277 or 1591_._6_._peg_._144) or (1591_._6_._peg_._1183 or 1591_._6_._peg_._1184 or 1591_._6_._peg_._1272 or 1591_._6_._peg_._1273 or 1591_._6_._peg_._1357 or 1591_._6_._peg_._139 or 1591_._6_._peg_._140 or 1591_._6_._peg_._1610 or 1591_._6_._peg_._1864)

36. Xanthine ion-coupled transport (rxn05202_c), EC 2.A.40.-.-
   H+ [extracellular] + XAN [extracellular] <=> H+ [cytosol] + XAN [cytosol]
   Genes: 1591_._6_._peg_._180

37. oligopeptide-transporting ATPase (rxn05547_c), EC 3.6.3.23, 3.A.1.5.-
   H2O [cytosol] + ATP [cytosol] + Gly-Gln [extracellular] => ADP [cytosol] + Phosphate [cytosol] + H+ [cytosol] + Gly-Gln [cytosol]
   Genes: (1591_._6_._peg_._1276 or 1591_._6_._peg_._145) or (1591_._6_._peg_._1274 or 1591_._6_._peg_._143) or (1591_._6_._peg_._1277 or 1591_._6_._peg_._144) or (1591_._6_._peg_._1183 or 1591_._6_._peg_._1184 or 1591_._6_._peg_._1272 or 1591_._6_._peg_._1273 or 1591_._6_._peg_._1357 or 1591_._6_._peg_._139 or 1591_._6_._peg_._140 or 1591_._6_._peg_._1610 or 1591_._6_._peg_._1864)

38. riboflavin transport in via proton symport (rxn05645_c)
   H+ [extracellular] + Riboflavin [extracellular] <=> H+ [cytosol] + Riboflavin [cytosol]
   Genes: 1591_._6_._peg_._883

39. ATP phosphohydrolase (disaccharide-importing) (rxn05608_c), EC 3.6.3.18
   H2O [cytosol] + ATP [cytosol] + Amylotriose [extracellular] => ADP [cytosol] + Phosphate [cytosol] + H+ [cytosol] + Amylotriose [cytosol]
   Genes: 1591_._6_._peg_._1789

40. D-alanine transport via proton symport (rxn05494_c), EC 2.A.3.1.-
   H+ [extracellular] + D-Alanine [extracellular] <=> H+ [cytosol] + D-Alanine [cytosol]
   Genes: (1591_._6_._peg_._1817 or 1591_._6_._peg_._388) or (1591_._6_._peg_._1817 or 1591_._6_._peg_._388)

41. Maltose-ABC transport (rxn05170_c), EC 3.6.3.18, 3.6.3.19, 3.A.1.1.-
   H2O [cytosol] + ATP [cytosol] + Maltose [extracellular] => ADP [cytosol] + Phosphate [cytosol] + H+ [cytosol] + Maltose [cytosol]
   Genes: 1591_._6_._peg_._1789

42. Gly-Try ABC transporters (rxn12851_c), EC 3.A.1.5.-
   H2O [cytosol] + ATP [cytosol] + Gly-Tyr [extracellular] => ADP [cytosol] + Phosphate [cytosol] + H+ [cytosol] + Gly-Tyr [cytosol]
   Genes: (1591_._6_._peg_._1276 or 1591_._6_._peg_._145) or (1591_._6_._peg_._1274 or 1591_._6_._peg_._143) or (1591_._6_._peg_._1277 or 1591_._6_._peg_._144) or (1591_._6_._peg_._1183 or 1591_._6_._peg_._1184 or 1591_._6_._peg_._1272 or 1591_._6_._peg_._1273 or 1591_._6_._peg_._1357 or 1591_._6_._peg_._139 or 1591_._6_._peg_._140 or 1591_._6_._peg_._1610 or 1591_._6_._peg_._1864)

43. ATP phosphohydrolase (ferric-ion-transporting) (rxn05195_c), EC 3.6.3.30, 7.2.2.e
   H2O [cytosol] + ATP [cytosol] + fe3 [extracellular] => ADP [cytosol] + Phosphate [cytosol] + H+ [cytosol] + fe3 [cytosol]

44. Proton sodium antiport (rxn05209_c)
   H+ [cytosol] + Na+ [extracellular] <=> H+ [extracellular] + Na+ [cytosol]
   Genes: 1591_._6_._peg_._1843 or 1591_._6_._peg_._1843

45. cobalt transport in/out via permease (no H+) (rxn10474_c)
   Co2+ [cytosol] <=> Co2+ [extracellular]
   Genes: 1591_._6_._peg_._1585

46. L-methionine S-oxide transport via ABC system (rxn05613_c)
   H2O [cytosol] + ATP [cytosol] + L-Methionine S-oxide [extracellular] => ADP [cytosol] + Phosphate [cytosol] + H+ [cytosol] + L-Methionine S-oxide [cytosol]
   Genes: 1591_._6_._peg_._822 and 1591_._6_._peg_._824

47. Mercury (Hg+2) ABC transporter (rxn10343_c)
   H2O [cytosol] + ATP [cytosol] + Hg2+ [cytosol] => ADP [cytosol] + Phosphate [cytosol] + H+ [cytosol] + Hg2+ [extracellular]
   Genes: 1591_._6_._peg_._1181 or 1591_._6_._peg_._1869

48. oligopeptide-transporting ATPase (rxn05544_c), EC 3.6.3.23, 3.A.1.5.-
   H2O [cytosol] + ATP [cytosol] + Ala-Leu [extracellular] => ADP [cytosol] + Phosphate [cytosol] + H+ [cytosol] + Ala-Leu [cytosol]
   Genes: (1591_._6_._peg_._1276 or 1591_._6_._peg_._145) or (1591_._6_._peg_._1274 or 1591_._6_._peg_._143) or (1591_._6_._peg_._1277 or 1591_._6_._peg_._144) or (1591_._6_._peg_._1183 or 1591_._6_._peg_._1184 or 1591_._6_._peg_._1272 or 1591_._6_._peg_._1273 or 1591_._6_._peg_._1357 or 1591_._6_._peg_._139 or 1591_._6_._peg_._140 or 1591_._6_._peg_._1610 or 1591_._6_._peg_._1864)

49. oligopeptide-transporting ATPase (rxn05537_c), EC 3.6.3.23
   H2O [cytosol] + ATP [cytosol] + gly-asp-L [extracellular] => ADP [cytosol] + Phosphate [cytosol] + H+ [cytosol] + gly-asp-L [cytosol]
   Genes: (1591_._6_._peg_._1276 or 1591_._6_._peg_._145) or (1591_._6_._peg_._1274 or 1591_._6_._peg_._143) or (1591_._6_._peg_._1277 or 1591_._6_._peg_._144) or (1591_._6_._peg_._1183 or 1591_._6_._peg_._1184 or 1591_._6_._peg_._1272 or 1591_._6_._peg_._1273 or 1591_._6_._peg_._1357 or 1591_._6_._peg_._139 or 1591_._6_._peg_._140 or 1591_._6_._peg_._1610 or 1591_._6_._peg_._1864)

50. Hypoxanthine ion-coupled transport (rxn05201_c)
   H+ [extracellular] + HYXN [extracellular] <=> H+ [cytosol] + HYXN [cytosol]
   Genes: 1591_._6_._peg_._1858 or 1591_._6_._peg_._1860

51. Dipeptide transport via ABC system (gly-pro-L) (rxn05538_c), EC 3.A.1.5.-
   H2O [cytosol] + ATP [cytosol] + gly-pro-L [extracellular] => ADP [cytosol] + Phosphate [cytosol] + H+ [cytosol] + gly-pro-L [cytosol]
   Genes: (1591_._6_._peg_._1276 or 1591_._6_._peg_._145) or (1591_._6_._peg_._1274 or 1591_._6_._peg_._143) or (1591_._6_._peg_._1277 or 1591_._6_._peg_._144) or (1591_._6_._peg_._1183 or 1591_._6_._peg_._1184 or 1591_._6_._peg_._1272 or 1591_._6_._peg_._1273 or 1591_._6_._peg_._1357 or 1591_._6_._peg_._139 or 1591_._6_._peg_._140 or 1591_._6_._peg_._1610 or 1591_._6_._peg_._1864)

52. maltohexaose transport via ABC system (rxn10174_c)
   H2O [cytosol] + ATP [cytosol] + Maltohexaose [extracellular] => ADP [cytosol] + Phosphate [cytosol] + H+ [cytosol] + Maltohexaose [cytosol]
   Genes: 1591_._6_._peg_._1789

53. Gly-Leu ABC transporters (rxn12849_c), EC 3.A.1.5.-
   H2O [cytosol] + ATP [cytosol] + Gly-Leu [extracellular] => ADP [cytosol] + Phosphate [cytosol] + H+ [cytosol] + Gly-Leu [cytosol]
   Genes: (1591_._6_._peg_._1276 or 1591_._6_._peg_._145) or (1591_._6_._peg_._1274 or 1591_._6_._peg_._143) or (1591_._6_._peg_._1277 or 1591_._6_._peg_._144) or (1591_._6_._peg_._1183 or 1591_._6_._peg_._1184 or 1591_._6_._peg_._1272 or 1591_._6_._peg_._1273 or 1591_._6_._peg_._1357 or 1591_._6_._peg_._139 or 1591_._6_._peg_._140 or 1591_._6_._peg_._1610 or 1591_._6_._peg_._1864)

54. O2 transport via diffusion (rxn05468_c)
   O2 [extracellular] <=> O2 [cytosol]

55. Dipeptide transport via ABC system (gly-glu) (rxn05534_c)
   H2O [cytosol] + ATP [cytosol] + gly-glu-L [extracellular] => ADP [cytosol] + Phosphate [cytosol] + H+ [cytosol] + gly-glu-L [cytosol]
   Genes: (1591_._6_._peg_._1276 or 1591_._6_._peg_._145) or (1591_._6_._peg_._1274 or 1591_._6_._peg_._143) or (1591_._6_._peg_._1277 or 1591_._6_._peg_._144) or (1591_._6_._peg_._1183 or 1591_._6_._peg_._1184 or 1591_._6_._peg_._1272 or 1591_._6_._peg_._1273 or 1591_._6_._peg_._1357 or 1591_._6_._peg_._139 or 1591_._6_._peg_._140 or 1591_._6_._peg_._1610 or 1591_._6_._peg_._1864)

56. oligopeptide-transporting ATPase (rxn05540_c), EC 3.6.3.23, 3.A.1.5.-
   H2O [cytosol] + ATP [cytosol] + Ala-Gln [extracellular] => ADP [cytosol] + Phosphate [cytosol] + H+ [cytosol] + Ala-Gln [cytosol]
   Genes: (1591_._6_._peg_._1276 or 1591_._6_._peg_._145) or (1591_._6_._peg_._1274 or 1591_._6_._peg_._143) or (1591_._6_._peg_._1277 or 1591_._6_._peg_._144) or (1591_._6_._peg_._1183 or 1591_._6_._peg_._1184 or 1591_._6_._peg_._1272 or 1591_._6_._peg_._1273 or 1591_._6_._peg_._1357 or 1591_._6_._peg_._139 or 1591_._6_._peg_._140 or 1591_._6_._peg_._1610 or 1591_._6_._peg_._1864)

57. Uracil permease (rxn05197_c), EC 2.A.40.-.-
   H+ [extracellular] + Uracil [extracellular] <=> H+ [cytosol] + Uracil [cytosol]
   Genes: 1591_._6_._peg_._493

58. ATP phosphohydrolase (polar-amino-acid-importing) (rxn05155_c), EC 3.6.3.21, 7.4.2.1
   H2O [cytosol] + ATP [cytosol] + L-Glutamine [extracellular] => ADP [cytosol] + Phosphate [cytosol] + L-Glutamine [cytosol] + H+ [cytosol]
   Genes: 1591_._6_._peg_._510

59. Dipeptide transport via ABC system (met-ala) (rxn05536_c), EC 3.A.1.5.-
   H2O [cytosol] + ATP [cytosol] + met-L-ala-L [extracellular] => ADP [cytosol] + Phosphate [cytosol] + H+ [cytosol] + met-L-ala-L [cytosol]
   Genes: (1591_._6_._peg_._1276 or 1591_._6_._peg_._145) or (1591_._6_._peg_._1274 or 1591_._6_._peg_._143) or (1591_._6_._peg_._1277 or 1591_._6_._peg_._144) or (1591_._6_._peg_._1183 or 1591_._6_._peg_._1184 or 1591_._6_._peg_._1272 or 1591_._6_._peg_._1273 or 1591_._6_._peg_._1357 or 1591_._6_._peg_._139 or 1591_._6_._peg_._140 or 1591_._6_._peg_._1610 or 1591_._6_._peg_._1864)

60. Dipeptide transport via ABC system (gly-asn) (rxn05546_c), EC 3.A.1.5.-
   H2O [cytosol] + ATP [cytosol] + gly-asn-L [extracellular] => ADP [cytosol] + Phosphate [cytosol] + H+ [cytosol] + gly-asn-L [cytosol]
   Genes: (1591_._6_._peg_._1276 or 1591_._6_._peg_._145) or (1591_._6_._peg_._1274 or 1591_._6_._peg_._143) or (1591_._6_._peg_._1277 or 1591_._6_._peg_._144) or (1591_._6_._peg_._1183 or 1591_._6_._peg_._1184 or 1591_._6_._peg_._1272 or 1591_._6_._peg_._1273 or 1591_._6_._peg_._1357 or 1591_._6_._peg_._139 or 1591_._6_._peg_._140 or 1591_._6_._peg_._1610 or 1591_._6_._peg_._1864)

61. Potassium uptake (rxn05206_c), EC 1.A.1.-.-
   K+ [extracellular] <=> K+ [cytosol]
   Genes: 1591_._6_._peg_._356

62. oligopeptide-transporting ATPase (rxn05543_c), EC 3.6.3.23, 3.A.1.5.-
   H2O [cytosol] + ATP [cytosol] + Ala-His [extracellular] => ADP [cytosol] + Phosphate [cytosol] + H+ [cytosol] + Ala-His [cytosol]
   Genes: (1591_._6_._peg_._1276 or 1591_._6_._peg_._145) or (1591_._6_._peg_._1274 or 1591_._6_._peg_._143) or (1591_._6_._peg_._1277 or 1591_._6_._peg_._144) or (1591_._6_._peg_._1183 or 1591_._6_._peg_._1184 or 1591_._6_._peg_._1272 or 1591_._6_._peg_._1273 or 1591_._6_._peg_._1357 or 1591_._6_._peg_._139 or 1591_._6_._peg_._140 or 1591_._6_._peg_._1610 or 1591_._6_._peg_._1864)

63. thiamine transport via ABC system (rxn05177_c), EC 7.6.2.p
   H2O [cytosol] + ATP [cytosol] + Thiamin [extracellular] => ADP [cytosol] + Phosphate [cytosol] + H+ [cytosol] + Thiamin [cytosol]
   Genes: 1591_._6_._peg_._35 and 1591_._6_._peg_._36

64. CO2 transporter via diffusion (rxn05467_c)
   CO2 [extracellular] <=> CO2 [cytosol]

65. CoA transporter (rxn10832_c)
   CoA [extracellular] => CoA [cytosol]

66. Transport of putrescine, extracellular (rxn05687_c)
   H+ [extracellular] + Putrescine [extracellular] => H+ [cytosol] + Putrescine [cytosol]

67. L-valine transport in via proton symport (rxn05669_c)
   H+ [extracellular] + L-Valine [extracellular] => H+ [cytosol] + L-Valine [cytosol]

68. Cobinamide transport via ABC system (rxn10449_c), EC 7.6.2.g
   H2O [cytosol] + ATP [cytosol] + Cobinamide [extracellular] => ADP [cytosol] + Phosphate [cytosol] + H+ [cytosol] + Cobinamide [cytosol]

69. spermidine transport via ABC system (rxn05175_c), EC 3.6.3.31
   H2O [cytosol] + ATP [cytosol] + Spermidine [extracellular] => ADP [cytosol] + Phosphate [cytosol] + H+ [cytosol] + Spermidine [cytosol]

70. NADP transporter (rxn13360_c)
   NADP [extracellular] => NADP [cytosol]

71. calcium transport in/out via proton antiporter (rxn05514_c), EC 2.A.19.-.-
   Ca2+ [extracellular] + H+ [cytosol] => Ca2+ [cytosol] + H+ [extracellular]

72. chlorideion transport out via diffusion (rxn10473_c)
   Cl- [extracellular] => Cl- [cytosol]

73. L-tryptophan transport in via proton symport (rxn05663_c), EC 2.A.3.1.-
   L-Tryptophan [extracellular] + H+ [extracellular] => L-Tryptophan [cytosol] + H+ [cytosol]

74. manganese transport in via proton symport (rxn05618_c), EC 2.A.55.-.-
   Mn2+ [extracellular] + H+ [extracellular] => Mn2+ [cytosol] + H+ [cytosol]

75. Branched chain amino acid:H+ symporter (Isoleucine) (rxn05244_c)
   H+ [extracellular] + L-Isoleucine [extracellular] => H+ [cytosol] + L-Isoleucine [cytosol]

76. Dephospho-CoA transporter (rxn13781_c)
   2 H+ [extracellular] + Dephospho-CoA [extracellular] => 2 H+ [cytosol] + Dephospho-CoA [cytosol]

77. M-diaminopimelic acid ABC transport (rxn10145_c), EC 7.4.2.-
   H2O [cytosol] + ATP [cytosol] + meso-2,6-Diaminopimelate [extracellular] => ADP [cytosol] + Phosphate [cytosol] + H+ [cytosol] + meso-2,6-Diaminopimelate [cytosol]

78. NADH dehydrogenase (demethylmenaquinone-8 & 2.8 protons) (rxn10124_c), EC 1.6.5.3
   NAD [cytosol] + 2.8 H+ [extracellular] + 2-Demethylmenaquinol 8 [cytosol] => NADH [cytosol] + 3.8 H+ [cytosol] + 2-Demethylmenaquinone 8 [cytosol]

79. ADNt2r (rxn05318_c)
   H+ [extracellular] + Adenosine [extracellular] => H+ [cytosol] + Adenosine [cytosol]

80. Guanosine ion-coupled transport (rxn05204_c)
   H+ [extracellular] + Guanosine [extracellular] => H+ [cytosol] + Guanosine [cytosol]

81. Menaquinone transport (rxn12664_c)
   Menaquinone 7 [extracellular] => Menaquinone 7 [cytosol]

82. Octadecanoate transport via proton symport (rxn10161_c)
   H+ [extracellular] + ocdca [extracellular] => H+ [cytosol] + ocdca [cytosol]

83. Heme transport via ABC system (rxn05148_c)
   H2O [cytosol] + ATP [cytosol] + Heme [extracellular] => ADP [cytosol] + Phosphate [cytosol] + Heme [cytosol] + H+ [cytosol]

84. sulfate transport in via proton symport (rxn05651_c), EC 2.A.53.-.-
   Sulfate [extracellular] + H+ [extracellular] => Sulfate [cytosol] + H+ [cytosol]

85. folate transport via proton simport (rxn05255_c)
   H+ [extracellular] + Folate [extracellular] => H+ [cytosol] + Folate [cytosol]

86. ARGt2 (rxn05303_c)
   L-Arginine [extracellular] + H+ [extracellular] => L-Arginine [cytosol] + H+ [cytosol]

87. L-lysine reversible transport via proton symport (rxn09674_c)
   L-Lysine [extracellular] + H+ [extracellular] => L-Lysine [cytosol] + H+ [cytosol]

88. Copper transport via ABC system (rxn10481_c)
   H2O [cytosol] + ATP [cytosol] + Cu2+ [extracellular] => ADP [cytosol] + Phosphate [cytosol] + Cu2+ [cytosol] + H+ [cytosol]
   Genes: 1591_._6_._peg_._1181 or 1591_._6_._peg_._1869

89. Copper-transporting ATPase (rxn05528_c), EC 3.6.3.-, 3.6.3.4, 3.A.3.-.-
   H2O [cytosol] + ATP [cytosol] + Cu2+ [cytosol] => ADP [cytosol] + Phosphate [cytosol] + Cu2+ [extracellular] + H+ [cytosol]
   Genes: 1591_._6_._peg_._1181 or 1591_._6_._peg_._1869

90. Mg2+-importing ATPase (rxn10571_c), EC 3.6.3.2, 7.2.2.m
   H2O [cytosol] + ATP [cytosol] + Mg [extracellular] => ADP [cytosol] + Phosphate [cytosol] + H+ [cytosol] + Mg [cytosol]

91. magnesium transport in/out via permease (no H+) (rxn05616_c), EC 1.A.35.-.-
   Mg [cytosol] <=> Mg [extracellular]
   Genes: 1591_._6_._peg_._1585